A KEGG organism pathway
Organism: Candidatus Marifrigoribacter sp. Uisw_064 (Prokaryotes > Bacteria > Bacteroidota > Marifrigoribacter)
Genes are placed on KEGG's reference pathway by orthology. The organism may not use every step.
Only part of this genome's gene assignments is listed here.

## Reactions
- UDP-N-acetyl-alpha-D-glucosamine => UDP-3-O-(3-hydroxytetradecanoyl)-N-acetylglucosamine. (3R)-3-Hydroxytetradecanoyl-[acyl-carrier protein] + UDP-N-acetyl-alpha-D-glucosamine <=> Acyl-carrier protein + UDP-3-O-(3-hydroxytetradecanoyl)-N-acetylglucosamine (R04567, EC 2.3.1.129). Catalysed by UDP-N-acetylglucosamine acyltransferase: lpxA (ABXT64_11985).

Name of this pathway: Lipopolysaccharide biosynthesis - Candidatus Marifrigoribacter sp. Uisw_064
KEGG pathway maui00540
Class: Metabolism > Glycan biosynthesis and metabolism
